Organism: Chlamydomonas reinhardtii
Source: MapMan bin assignment (MapMan 3, JGI v5.5)

Genes assigned to this bin (1):
- CHLRE_07g335350v5 (uncharacterized protein)

MapMan bin: not assigned;RNA > regulation of transcription > unclassified;secondary metabolism > N misc > alkaloid-like;amino acid metabolism > degradation > aromatic aa > tyrosine
Parent bin: not assigned;RNA > regulation of transcription > unclassified;secondary metabolism > N misc > alkaloid-like;amino acid metabolism > degradation > aromatic aa
